Peptidoglycan recycling in Rubrivivax albus

Class: Cell wall biogenesis. Proteins placed by automatic annotation (unreviewed entries).

Member: anhydro-N-acetylmuramic acid kinase (EC 2.7.1.170). Genes: anmK (ENE75_00135, A0A437JZ62)
  1,6-anhydro-N-acetyl-beta-muramate + ATP + H2O = N-acetyl-D-muramate 6-phosphate + ADP + H(+) [RHEA:24952]
Member: UDP-N-acetylmuramate L-alanyl-gamma-D-glutamyl-meso-2,6-diaminoheptanedioate ligase (EC 6.3.2.45). Genes: mpl (ENE75_06795, A0A3S3SD25)
  UDP-N-acetyl-alpha-D-muramate + L-alanyl-gamma-D-glutamyl-meso-2,6-diaminopimelate + ATP = UDP-N-acetyl-alpha-D-muramoyl-L-alanyl-gamma-D-glutamyl-meso-2,6-diaminopimelate + ADP + phosphate + H(+) [RHEA:29563]
Other members. Genes: nagZ (ENE75_20370, A0A437JRC4)
